One subsystem of EMBL GEMs Alteromonas stellipolaris LMG 21861, a genome-scale metabolic model of Alteromonas stellipolaris LMG 21861: 58 reactions and 32 genes.
The model file names no subsystems; reactions are grouped by the subsystem or pathway that their identifiers have in BiGG, VMH, KEGG or MetaCyc, so a group may be only a fragment of its pathway.

- Butanoyl-CoA + FAD <=> Crotonoyl-CoA + FADH2 in the cytosol. Acyl-CoA dehydrogenase (butanoyl-CoA) (EC 1.3.99.3), encoded by WP_057790342.1 or WP_057790438.1 or AVL56_RS11435 [WP_057791416_1] or WP_057791673.1 or fadE [WP_057792058_1].
- (S)-3-Hydroxybutanoyl-CoA <=> Crotonoyl-CoA + H2O in the cytosol. 3-hydroxyacyl-CoA dehydratase (3-hydroxybutanoyl-CoA) (EC 4.2.1.55), encoded by WP_057790393.1 or AVL56_RS12190 [WP_057791123_1] or WP_057791412.1 or WP_057793037.1 or fadB [WP_057794144_1].
- FAD + Hexanoyl-CoA (n-C6:0CoA) <=> FADH2 + Trans-Hex-2-enoyl-CoA in the cytosol. Acyl-CoA dehydrogenase (hexanoyl-CoA) (EC 1.3.99.3), encoded by WP_057790342.1 or WP_057790438.1 or AVL56_RS11435 [WP_057791416_1] or WP_057791673.1 or fadE [WP_057792058_1].
- (S)-3-Hydroxyhexanoyl-CoA <=> H2O + Trans-Hex-2-enoyl-CoA in the cytosol. 3-hydroxyacyl-CoA dehydratase (3-hydroxyhexanoyl-CoA) (EC 4.2.1.74), encoded by WP_057790393.1 or AVL56_RS12190 [WP_057791123_1] or WP_057793037.1 or fadB [WP_057794144_1].
- FAD + Octanoyl-CoA (n-C8:0CoA) <=> FADH2 + Trans-Oct-2-enoyl-CoA in the cytosol. Acyl-CoA dehydrogenase (octanoyl-CoA) (EC 1.3.99.3), encoded by WP_057790342.1 or WP_057790438.1 or AVL56_RS11435 [WP_057791416_1] or WP_057791673.1 or fadE [WP_057792058_1].
- (S)-3-Hydroxyoctanoyl-CoA <=> H2O + Trans-Oct-2-enoyl-CoA in the cytosol. 3-hydroxyacyl-CoA dehydratase (3-hydroxyoctanoyl-CoA) (EC 4.2.1.74), encoded by WP_057790393.1 or AVL56_RS12190 [WP_057791123_1] or WP_057793037.1 or fadB [WP_057794144_1].
- Dodecanoyl-CoA (n-C12:0CoA) + FAD => Trans-Dodec-2-enoyl-CoA + FADH2 in the cytosol. Acyl-CoA dehydrogenase (dodecanoyl-CoA) (EC 1.3.99.3), encoded by WP_057790342.1 or WP_057790438.1 or AVL56_RS11435 [WP_057791416_1] or WP_057791673.1 or fadE [WP_057792058_1].
- (S)-3-Hydroxydodecanoyl-CoA <=> Trans-Dodec-2-enoyl-CoA + H2O in the cytosol. 3-hydroxyacyl-CoA dehydratase (3-hydroxydodecanoyl-CoA) (EC 4.2.1.74), encoded by WP_057790393.1 or AVL56_RS12190 [WP_057791123_1] or WP_057793037.1 or fadB [WP_057794144_1].
- FAD + Tetradecanoyl-CoA (n-C14:0CoA) <=> FADH2 + Trans-Tetradec-2-enoyl-CoA in the cytosol. Acyl-CoA dehydrogenase (tetradecanoyl-CoA) (EC 1.3.99.3), encoded by WP_057790342.1 or WP_057790438.1 or AVL56_RS11435 [WP_057791416_1] or WP_057791673.1 or fadE [WP_057792058_1].
- Tetradecenoyl-CoA (n-C14:1CoA) <=> Trans-Tetradec-2-enoyl-CoA in the cytosol. 3-cis-2-trans-enoyl-CoA isomerase (EC 5.3.3.8), encoded by WP_057790393.1 or AVL56_RS12190 [WP_057791123_1] or fadB [WP_057794144_1] or WP_057794523.1.
- (S)-3-Hydroxytetradecanoyl-CoA <=> H2O + Trans-Tetradec-2-enoyl-CoA in the cytosol. 3-hydroxyacyl-CoA dehydratase (3-hydroxytetradecanoyl-CoA) (EC 4.2.1.74), encoded by WP_057790393.1 or AVL56_RS12190 [WP_057791123_1] or WP_057793037.1 or fadB [WP_057794144_1].
- FAD + Stearoyl-CoA (n-C18:0CoA) <=> FADH2 + Trans-Octadec-2-enoyl-CoA in the cytosol. Acyl-CoA dehydrogenase (octadecanoyl-CoA), encoded by WP_057790342.1 or AVL56_RS11435 [WP_057791416_1] or WP_057791673.1 or fadE [WP_057792058_1].
- Octadecenoyl-CoA (n-C18:1CoA) <=> Trans-Octadec-2-enoyl-CoA in the cytosol. 3-cis-2-trans-enoyl-CoA isomerase (EC 5.3.3.8), encoded by WP_057790393.1 or AVL56_RS12190 [WP_057791123_1] or fadB [WP_057794144_1] or WP_057794523.1.
- (S)-3-Hydroxyoctadecanoyl-CoA <=> H2O + Trans-Octadec-2-enoyl-CoA in the cytosol. 3-hydroxyacyl-CoA dehydratase (3-hydroxyoctadecanoyl-CoA) (EC 4.2.1.134), encoded by WP_057790393.1 or AVL56_RS12190 [WP_057791123_1] or WP_057793037.1 or fadB [WP_057794144_1].
- Hexadecenoyl-CoA (n-C16:1CoA) <=> Trans-Hexadec-2-enoyl-CoA in the cytosol. 3-cis-2-trans-enoyl-CoA isomerase (EC 5.3.3.8), encoded by WP_057790393.1 or AVL56_RS12190 [WP_057791123_1] or fadB [WP_057794144_1] or WP_057794523.1.
- FAD + Palmitoyl-CoA (n-C16:0CoA) <=> FADH2 + Trans-Hexadec-2-enoyl-CoA in the cytosol. Acyl-CoA dehydrogenase (hexadecanoyl-CoA) (EC 1.3.99.3), encoded by WP_057790342.1 or WP_057790438.1 or AVL56_RS11435 [WP_057791416_1] or WP_057791673.1 or fadE [WP_057792058_1].
- (S)-3-Hydroxyhexadecanoyl-CoA <=> H2O + Trans-Hexadec-2-enoyl-CoA in the cytosol. 3-hydroxyacyl-CoA dehydratase (3-hydroxyhexadecanoyl-CoA) (EC 4.2.1.74), encoded by WP_057790393.1 or AVL56_RS12190 [WP_057791123_1] or WP_057793037.1 or fadB [WP_057794144_1].
- 2 Acetyl-CoA <=> Acetoacetyl-CoA + CoA in the cytosol. Acetyl-CoA C-acetyltransferase (EC 2.3.1.9), encoded by fadI [WP_013784923_1] or WP_057791414.1 or fadA [WP_057794146_1].
- Acetoacetyl-CoA + H+ + NADH <=> (S)-3-Hydroxybutanoyl-CoA + NAD+ in the cytosol. 3-hydroxyacyl-CoA dehydrogenase (acetoacetyl-CoA) (EC 1.1.1.35), encoded by WP_057793037.1 or fadB [WP_057794144_1].
- (S)-3-Hydroxybutanoyl-CoA + NAD+ => Acetoacetyl-CoA + H+ + NADH in the cytosol. 3-hydroxyacyl-CoA dehydrogenase (acetoacetyl-CoA) (EC 1.1.1.35), encoded by WP_057791412.1 or WP_057793037.1 or fadB [WP_057794144_1] or WP_057794523.1 or WP_057796181.1.
- Acetoacetyl-CoA + CoA => 2 Acetyl-CoA in the cytosol. 3-ketoacyl-CoA thiolase (EC 2.3.1.9), encoded by fadI [WP_013784923_1] or AVL56_RS07150 [WP_057792455_1] or fadA [WP_057794146_1].
- Acetyl-CoA + Butanoyl-CoA <=> 3-Oxohexanoyl-CoA + CoA in the cytosol. Acetyl-CoA C-acyltransferase (butanoyl-CoA) (r) (EC 2.3.1.9), encoded by fadI [WP_013784923_1] or fadA [WP_057794146_1].
- 3-Oxohexanoyl-CoA + H+ + NADH <=> (S)-3-Hydroxyhexanoyl-CoA + NAD+ in the cytosol. 3-hydroxyacyl-CoA dehydrogenase (3-oxohexanoyl-CoA) (EC 1.1.1.35), encoded by WP_057793037.1 or fadB [WP_057794144_1].
- (S)-3-Hydroxyhexanoyl-CoA + NAD+ => 3-Oxohexanoyl-CoA + H+ + NADH in the cytosol. 3-hydroxyacyl-CoA dehydrogenase (3-oxohexanoyl-CoA) (EC 1.1.1.35), encoded by WP_057793037.1 or fadB [WP_057794144_1] or WP_057794523.1 or WP_057796181.1.
- Acetyl-CoA + Hexanoyl-CoA (n-C6:0CoA) <=> 3-Oxooctanoyl-CoA + CoA in the cytosol. Acetyl-CoA C-acyltransferase (hexanoyl-CoA) (r) (EC 2.3.1.9), encoded by fadI [WP_013784923_1] or fadA [WP_057794146_1].
- 3-Oxooctanoyl-CoA + H+ + NADH <=> (S)-3-Hydroxyoctanoyl-CoA + NAD+ in the cytosol. 3-hydroxyacyl-CoA dehydrogenase (3-oxooctanoyl-CoA) (EC 1.1.1.35), encoded by WP_057793037.1 or fadB [WP_057794144_1].
- (S)-3-Hydroxyoctanoyl-CoA + NAD+ => 3-Oxooctanoyl-CoA + H+ + NADH in the cytosol. 3-hydroxyacyl-CoA dehydrogenase (3-oxooctanoyl-CoA) (EC 1.1.1.35), encoded by WP_057793037.1 or fadB [WP_057794144_1] or WP_057794523.1 or WP_057796181.1.
- Acetyl-CoA + Octanoyl-CoA (n-C8:0CoA) <=> 3-Oxodecanoyl-CoA + CoA in the cytosol. Acetyl-CoA C-acyltransferase (octanoyl-CoA) (r) (EC 2.3.1.9), encoded by fadI [WP_013784923_1] or fadA [WP_057794146_1].
- 3-Oxodecanoyl-CoA + H+ + NADH <=> (S)-3-Hydroxydecanoyl-CoA + NAD+ in the cytosol. 3-hydroxyacyl-CoA dehydrogenase (3-oxodecanoyl-CoA) (EC 1.1.1.35), encoded by WP_057793037.1 or fadB [WP_057794144_1].
- (S)-3-Hydroxydecanoyl-CoA <=> Trans-Dec-2-enoyl-CoA + H2O in the cytosol. 3-hydroxyacyl-CoA dehydratase (3-hydroxydecanoyl-CoA) (EC 4.2.1.74), encoded by WP_057790393.1 or AVL56_RS12190 [WP_057791123_1] or WP_057793037.1 or fadB [WP_057794144_1].
- Decanoyl-CoA (n-C10:0CoA) + FAD <=> Trans-Dec-2-enoyl-CoA + FADH2 in the cytosol. Acyl-CoA dehydrogenase (decanoyl-CoA) (EC 1.3.99.3), encoded by WP_057790342.1 or WP_057790438.1 or AVL56_RS11435 [WP_057791416_1] or WP_057791673.1 or fadE [WP_057792058_1].
- (S)-3-Hydroxydecanoyl-CoA + NAD+ => 3-Oxodecanoyl-CoA + H+ + NADH in the cytosol. 3-hydroxyacyl-CoA dehydrogenase (3-oxodecanoyl-CoA) (EC 1.1.1.35), encoded by WP_057793037.1 or fadB [WP_057794144_1] or WP_057794523.1 or WP_057796181.1.
- Acetyl-CoA + Dodecanoyl-CoA (n-C12:0CoA) <=> 3-Oxotetradecanoyl-CoA + CoA in the cytosol. Acetyl-CoA C-acyltransferase (dodecanoyl-CoA) (r) (EC 2.3.1.9), encoded by fadI [WP_013784923_1] or fadA [WP_057794146_1].
- 3-Oxotetradecanoyl-CoA + H+ + NADH <=> (S)-3-Hydroxytetradecanoyl-CoA + NAD+ in the cytosol. 3-hydroxyacyl-CoA dehydrogenase (3-oxotetradecanoyl-CoA) (EC 1.1.1.35), encoded by WP_057793037.1 or fadB [WP_057794144_1].
- (S)-3-Hydroxytetradecanoyl-CoA + NAD+ => 3-Oxotetradecanoyl-CoA + H+ + NADH in the cytosol. 3-hydroxyacyl-CoA dehydrogenase (3-oxotetradecanoyl-CoA) (EC 1.1.1.35), encoded by WP_057793037.1 or fadB [WP_057794144_1] or WP_057794523.1 or WP_057796181.1.
- Acetyl-CoA + Tetradecanoyl-CoA (n-C14:0CoA) <=> 3-Oxohexadecanoyl-CoA + CoA in the cytosol. Acetyl-CoA C-acyltransferase (tetradecanoyl-CoA) (r) (EC 2.3.1.9), encoded by fadI [WP_013784923_1] or fadA [WP_057794146_1].
- 3-Oxohexadecanoyl-CoA + H+ + NADH <=> (S)-3-Hydroxyhexadecanoyl-CoA + NAD+ in the cytosol. 3-hydroxyacyl-CoA dehydrogenase (3-oxohexadecanoyl-CoA) (EC 1.1.1.35), encoded by WP_057793037.1 or fadB [WP_057794144_1].
- (S)-3-Hydroxyhexadecanoyl-CoA + NAD+ => 3-Oxohexadecanoyl-CoA + H+ + NADH in the cytosol. 3-hydroxyacyl-CoA dehydrogenase (3-oxohexadecanoyl-CoA) (EC 1.1.1.35), encoded by WP_057793037.1 or fadB [WP_057794144_1] or WP_057794523.1 or WP_057796181.1.
- 3-Oxooctadecanoyl-CoA + CoA <=> Acetyl-CoA + Palmitoyl-CoA (n-C16:0CoA) in the cytosol. Acetyl-CoA acyltransferase (hexadecanoyl-CoA), (r), encoded by fadI [WP_013784923_1] or fadA [WP_057794146_1].
- Acetyl-CoA + ATP + Bicarbonate => ADP + H+ + Malonyl-CoA + Phosphate in the cytosol. Acetyl-CoA carboxylase (EC 6.4.1.2), encoded by accD [WP_057790975_1] and accA [WP_057793421_1] and accC [WP_057795338_1] and WP_057795340.1.
- Acyl carrier protein + Malonyl-CoA <=> CoA + Malonyl-[acyl-carrier protein] in the cytosol. Malonyl-CoA-ACP transacylase (EC 2.3.1.86), encoded by fabD [WP_057792379_1] or (acpP [WP_013784457_1] and fabD [WP_057792379_1]).
- Acetoacetyl-ACP + 17 H+ + 5 Malonyl-[acyl-carrier protein] + 12 NADPH => 5 Acyl carrier protein + 5 CO2 + 6 H2O + Myristoyl-ACP (n-C14:0ACP) + 12 NADP+ in the cytosol. Fatty acid biosynthesis (n-C14:0), no gene assigned.
- Acyl carrier protein + Acetyl-CoA <=> Acetyl-ACP + CoA in the cytosol. Acetyl-CoA ACP transacylase (EC 2.3.1.86), encoded by WP_057789908.1 or fabB [WP_057790960_1] or AVL56_RS06890 [WP_057792381_1] or (acpP [WP_013784457_1] and AVL56_RS06890 [WP_057792381_1]).
- Acetyl-ACP + H+ + Malonyl-[acyl-carrier protein] => Acyl carrier protein + Acetoacetyl-ACP + CO2 in the cytosol. Beta-ketoacyl-ACP synthase (EC 2.3.1.86), encoded by WP_057789908.1 or fabB [WP_057790960_1] or fabF [WP_057792376_1].
- Glycerol 3-phosphate + 0.14 Cis-hexadec-9-enoyl-[acyl-carrier protein] (n-C16:1) + 0.04 Myristoyl-ACP (n-C14:0ACP) + Cis-octadec-11-enoyl-[acyl-carrier protein] (n-C18:1) + 0.72 Palmitoyl-ACP (n-C16:0ACP) + 0.1 Cis-tetradec-7-enoyl-[acyl-carrier protein] (n-C14:1) => 2 Acyl carrier protein + 0.02 Phosphatidate (E.coli) in the cytosol. Phosphatidic acid synthase (Ecoli), encoded by AVL56_RS16010 [WP_057789690_1] and WP_057795158.1.
- CTP + H+ + 0.02 Phosphatidate (E.coli) <=> Diphosphate + 0.02 CDPdiacylglycerol (E coli) in the cytosol. CDP-Diacylglycerol synthetase (Ecoli), encoded by AVL56_RS04865 [WP_057793430_1].
- Glycerol 3-phosphate + 0.02 CDPdiacylglycerol (E coli) <=> CMP + H+ + 0.02 Phosphatidylglycerophosphate (Ecoli) in the cytosol. Phosphatidylglycerol synthase (Ecoli), encoded by pgsA [WP_057791898_1].
- H2O + 0.02 Phosphatidylglycerophosphate (Ecoli) => Phosphate + 0.02 Phosphatidylglycerol (Ecoli) in the cytosol. Phosphatidylglycerol phosphate phosphatase (Ecoli) (EC 3.1.3.27), no gene assigned.
- L-Serine + 0.02 CDPdiacylglycerol (E coli) <=> CMP + H+ + 0.02 Phosphatidylserine (Ecoli) in the cytosol. Phosphatidylserine syntase (Ecoli), no gene assigned.
- H+ + 0.02 Phosphatidylserine (Ecoli) => CO2 + 0.02 Phosphatidylethanolamine (ecoli) in the cytosol. Phosphatidylserine decarboxylase (Ecoli) (EC 4.1.1.65), encoded by WP_057794296.1.
- Acetyl-CoA + H+ + Malonyl-[acyl-carrier protein] => Acetoacetyl-ACP + CO2 + CoA in the cytosol. Beta-ketoacyl-ACP synthase (2) (EC 2.3.1.180), encoded by WP_057789908.1 or AVL56_RS06890 [WP_057792381_1].
- Dodecanoyl-ACP (n-C12:0ACP) + 2 H+ + Malonyl-[acyl-carrier protein] + NADPH => (R)-3-Hydroxytetradecanoyl-[acyl-carrier protein] + Acyl carrier protein + CO2 + NADP+ in the cytosol. 3-hydroxy-myristoyl-ACP synthesis, encoded by (fabB [WP_057790960_1] and fabG [WP_057792377_1]) or (fabF [WP_057792376_1] and fabG [WP_057792377_1]).
- H+ + Malonyl-[acyl-carrier protein] => Acetyl-ACP + CO2 in the cytosol. Malonyl-ACP decarboxylase (EC 4.1.1.87), encoded by WP_057789908.1 or fabB [WP_057790960_1].
- 3-Oxododecanoyl-CoA + CoA => Acetyl-CoA + Decanoyl-CoA (n-C10:0CoA) in the cytosol. Acetyl-CoA C-acyltransferase (decanoyl-CoA) (r) (EC 2.3.1.9), encoded by fadI [WP_013784923_1] or fadA [WP_057794146_1].
- 3-Oxododecanoyl-CoA + H+ + NADH <=> (S)-3-Hydroxydodecanoyl-CoA + NAD+ in the cytosol. 3-hydroxyacyl-CoA dehydrogenase (3-oxododecanoyl-CoA) (EC 1.1.1.35), encoded by WP_057793037.1 or fadB [WP_057794144_1].
- (S)-3-Hydroxydodecanoyl-CoA + NAD+ => 3-Oxododecanoyl-CoA + H+ + NADH in the cytosol. 3-hydroxyacyl-CoA dehydrogenase (3-oxododecanoyl-CoA) (EC 1.1.1.35), encoded by WP_057793037.1 or fadB [WP_057794144_1] or WP_057794523.1 or WP_057796181.1.
- 3-Oxooctadecanoyl-CoA + H+ + NADH <=> (S)-3-Hydroxyoctadecanoyl-CoA + NAD+ in the cytosol. 3-hydroxyacyl-CoA dehydrogenase (3-oxooctadecanoyl-CoA), peroxisomal (EC 1.1.1.35), encoded by WP_057793037.1 or fadB [WP_057794144_1].
- (S)-3-Hydroxyoctadecanoyl-CoA + NAD+ => 3-Oxooctadecanoyl-CoA + H+ + NADH in the cytosol. 3-hydroxyacyl-CoA dehydrogenase (3-oxooctadecanoyl-CoA) (EC 1.1.1.35), encoded by WP_057793037.1 or fadB [WP_057794144_1] or WP_057794523.1.

Genes: fadI, WP_057791414.1, fadA, accD, accA, accC, WP_057795340.1, WP_057790342.1, WP_057790438.1, AVL56_RS11435, WP_057791673.1, fadE, WP_057789908.1, fabB, AVL56_RS06890, acpP, WP_057790393.1, AVL56_RS12190, fadB, WP_057794523.1, AVL56_RS04865, WP_057791412.1, WP_057793037.1, WP_057796181.1, fabF, fabG, AVL56_RS07150, fabD, AVL56_RS16010, WP_057795158.1, pgsA, WP_057794296.1

Subsystem: Membrane Lipid Metabolism